A KEGG organism pathway
Organism: Fusarium musae (Eukaryotes > Fungi > Ascomycetes > Sordariomycetes)
Derived from the reference map by orthology, which does not show that the pathway is active here.

Interactions and regulation (reference wiring, genes placed by orthology):
- YPT5 binds J7337_008538 [PIK3C3].
- The complex of DHC1/J7337_001107 [DYNC1I]/J7337_003948 [DYNC1LI] + RAB7 binds the complex of TUB1_1/TUB1_2 + TUB2/J7337_002266 [TUBB].
- TUB1_1/TUB1_2 binds TUB2/J7337_002266 [TUBB].

Genes:
- J7337_006910: hypothetical protein [K08517]
- J7337_000973: hypothetical protein [K20131]
- YPT5 (J7337_001462): GTPase Ypt5 [K07888]
- J7337_008538: hypothetical protein [K00914; EC 2.7.1.137]
- VPS27 (J7337_008571): Vacuolar protein-sorting-associated protein 27 [K12182]
- VMA1 (J7337_002780): H(+)-transporting V1 sector ATPase subunit A [K02145; EC 7.1.2.2]
- VMA2 (J7337_001409): Vacuolar ATP synthase subunit B [K02147]
- J7337_000568: hypothetical protein [K02148]
- VMA8 (J7337_011752): H(+)-transporting V1 sector ATPase subunit D [K02149]
- VMA4 (J7337_008622): V-ATPase V1 sector subunit E [K02150]
- VMA7 (J7337_004146): H(+)-transporting V1 sector ATPase subunit F [K02151]
- J7337_005118: hypothetical protein [K02152]
- VPH1 (J7337_001249): H(+)-transporting V0 sector ATPase subunit a [K02154]
- VMA6 (J7337_009987): H(+)-transporting V0 sector ATPase subunit d [K02146]
- J7337_000743: hypothetical protein [K02144]
- VMA3 (J7337_005691): H(+)-transporting V0 sector ATPase subunit c [K02155]
- VMA11 (J7337_008601): v-type proton ATPase 16 kDa proteolipid subunit 2 [K02155]
- J7337_009677: hypothetical protein [K02155]
- VMA16 (J7337_004222): H(+)-transporting V0 sector ATPase subunit c'' [K03661]
- MON1 (J7337_002859): Vacuolar fusion protein mon1 [K20195]
- RAB7 (J7337_006844): Ras- protein Rab-7 [K07897; EC 3.6.5.2]
- DHC1 (J7337_004165): Dynein heavy chain cytoplasmic [K10413]
- J7337_001107: hypothetical protein [K10415]
- J7337_003948: hypothetical protein [K10416]
- J7337_008629: hypothetical protein [K10419]
- J7337_006859: hypothetical protein [K04648]
- J7337_002232: hypothetical protein [K10426]
- J7337_005949: hypothetical protein [K10427]
- J7337_003870: hypothetical protein [K10428]
- RO4 (J7337_006019): Actin-like protein [K16575]
- TUB1_1 (J7337_001137): alpha-tubulin [K07374]
- TUB1_2 (J7337_001411): alpha-tubulin [K07374]
- J7337_002266: hypothetical protein [K07375]
- TUB2 (J7337_004086): beta-tubulin [K07375]
- J7337_011807: hypothetical protein [K20183]
- J7337_000254: hypothetical protein [K20179]
- J7337_006744: hypothetical protein [K20184]
- J7337_005261: hypothetical protein [K20180]
- J7337_009678: hypothetical protein [K20181]
- J7337_002639: hypothetical protein [K20182]
- J7337_001615: hypothetical protein [K00921; EC 2.7.1.150]
- J7337_002257: hypothetical protein [K10089]
- J7337_009134: hypothetical protein [K01379; EC 3.4.23.5]
- SEC61 (J7337_009342): translocon subunit [K10956]
- SBH1 (J7337_000357): Arf guanine nucleotide exchange factor sbh1 [K09481]
- J7337_008810: hypothetical protein [K07342]
- J7337_001046: hypothetical protein [K08054]
- J7337_009877: hypothetical protein [K21421; EC 1.-.-.-]
- RAC1 (J7337_008788): Rho GTPase protein rac1 [K04392]
- VPS30 (J7337_001448): Vacuolar protein-sorting-associated protein 30 [K08334]
- J7337_003691: hypothetical protein [K21249]
- J7337_004228: hypothetical protein [K08333; EC 2.7.11.1]
- ATG8 (J7337_009807): ubiquitin-like protein atg8 [K08341]
- ATG4 (J7337_007130): Cysteine protease atg4 [K08342; EC 3.4.22.-]
- ATG5 (J7337_005636): autophagy protein 5 [K08339]
- ATG12 (J7337_003807): Ubiquitin-like protein [K08336]
- ATG7 (J7337_005896): Autophagy protein 7 [K08337]
- ATG3 (J7337_008841): E2-like enzyme [K08343]
- J7337_009348: hypothetical protein [K08515]
- J7337_009034: hypothetical protein [K22644]
- J7337_011612: hypothetical protein [K01077; EC 3.1.3.1]

The pathway described above: Phagosome - Fusarium musae
KEGG pathway fmu04145
Class: Cellular Processes > Transport and catabolism
